Pathway: Peptidoglycan biosynthesis - Arcobacter defluvii
KEGG pathway adz00550
Organism: Arcobacter defluvii (Prokaryotes > Bacteria > Campylobacterota > Arcobacter)
Projected from a reference pathway through KEGG orthologs, so not all of it need apply to this organism.
Class: Metabolism > Glycan biosynthesis and metabolism

Reactions:
  UDP-N-acetyl-alpha-D-glucosamine => UDP-N-acetyl-3-(1-carboxyvinyl)-D-glucosamine. Phosphoenolpyruvate + UDP-N-acetyl-alpha-D-glucosamine <=> UDP-N-acetyl-3-(1-carboxyvinyl)-D-glucosamine + Orthophosphate (R00660, EC 2.5.1.7). Catalysed by UDP-N-acetylglucosamine 1-carboxyvinyltransferase: murA (ADFLV_2426).
  UDP-N-acetyl-3-(1-carboxyvinyl)-D-glucosamine => UDP-N-acetylmuramate. UDP-N-acetylmuramate + NAD+ <=> UDP-N-acetyl-3-(1-carboxyvinyl)-D-glucosamine + NADH + H+ (R03191, EC 1.3.1.98). Catalysed by UDP-N-acetylmuramate dehydrogenase: murB (ADFLV_2846).
  UDP-N-acetylmuramate => UDP-N-acetylmuramoyl-L-alanine. ATP + UDP-N-acetylmuramate + L-Alanine <=> ADP + Orthophosphate + UDP-N-acetylmuramoyl-L-alanine (R03193, EC 6.3.2.8). Catalysed by UDP-N-acetylmuramate--alanine ligase: murC (ADFLV_0382).
  UDP-N-acetylmuramoyl-L-alanine => UDP-N-acetylmuramoyl-L-alanyl-D-glutamate. ATP + UDP-N-acetylmuramoyl-L-alanine + D-Glutamate <=> ADP + Orthophosphate + UDP-N-acetylmuramoyl-L-alanyl-D-glutamate (R02783, EC 6.3.2.9). Catalysed by UDP-N-acetylmuramoylalanine--D-glutamate ligase: murD (ADFLV_2592).
  UDP-N-acetylmuramoyl-L-alanyl-gamma-D-glutamyl-L-lysine + D-Alanyl-D-alanine => UDPMurNAc(oyl-L-Ala-D-gamma-Glu-L-Lys-D-Ala-D-Ala). ATP + UDP-N-acetylmuramoyl-L-alanyl-gamma-D-glutamyl-L-lysine + D-Alanyl-D-alanine <=> ADP + Orthophosphate + UDPMurNAc(oyl-L-Ala-D-gamma-Glu-L-Lys-D-Ala-D-Ala) (R04573, EC 6.3.2.10). Catalysed by UDP-N-acetylmuramoyl-tripeptide--D-alanyl-D-alanine ligase: murF (ADFLV_0899).
  UDPMurNAc(oyl-L-Ala-D-gamma-Glu-L-Lys-D-Ala-D-Ala) + di-trans,poly-cis-Undecaprenyl phosphate => MurAc(oyl-L-Ala-D-gamma-Glu-L-Lys-D-Ala-D-Ala)-diphospho-undecaprenol. UDPMurNAc(oyl-L-Ala-D-gamma-Glu-L-Lys-D-Ala-D-Ala) + di-trans,poly-cis-Undecaprenyl phosphate <=> UMP + MurAc(oyl-L-Ala-D-gamma-Glu-L-Lys-D-Ala-D-Ala)-diphospho-undecaprenol (R05629, EC 2.7.8.13). Catalysed by phospho-N-acetylmuramoyl-pentapeptide-transferase: mraY (ADFLV_2593).
  MurAc(oyl-L-Ala-D-gamma-Glu-L-Lys-D-Ala-D-Ala)-diphospho-undecaprenol => Undecaprenyl-diphospho-N-acetylmuramoyl-(N-acetylglucosamine)-L-alanyl-gamma-D-glutamyl-L-lysyl-D-alanyl-D-alanine. MurAc(oyl-L-Ala-D-gamma-Glu-L-Lys-D-Ala-D-Ala)-diphospho-undecaprenol + UDP-N-acetyl-alpha-D-glucosamine <=> Undecaprenyl-diphospho-N-acetylmuramoyl-(N-acetylglucosamine)-L-alanyl-gamma-D-glutamyl-L-lysyl-D-alanyl-D-alanine + UDP (R05662, EC 2.4.1.227). Catalysed by UDP-N-acetylglucosamine--N-acetylmuramyl-(pentapeptide) pyrophosphoryl-undecaprenol N-acetylglucosamine transferase: murG (ADFLV_2604).
  UDP-N-acetylmuramoyl-L-alanyl-D-glutamate => UDP-N-acetylmuramoyl-L-alanyl-gamma-D-glutamyl-meso-2,6-diaminopimelate. ATP + UDP-N-acetylmuramoyl-L-alanyl-D-glutamate + meso-2,6-Diaminoheptanedioate <=> ADP + Orthophosphate + UDP-N-acetylmuramoyl-L-alanyl-gamma-D-glutamyl-meso-2,6-diaminopimelate (R02788, EC 6.3.2.13). Catalysed by UDP-N-acetylmuramoyl-L-alanyl-D-glutamate--2,6-diaminopimelate ligase: murE (ADFLV_0666).
  UDP-N-acetylmuramoyl-L-alanyl-gamma-D-glutamyl-meso-2,6-diaminopimelate + D-Alanyl-D-alanine => UDP-N-acetylmuramoyl-L-alanyl-D-glutamyl-6-carboxy-L-lysyl-D-alanyl-D-alanine. ATP + UDP-N-acetylmuramoyl-L-alanyl-gamma-D-glutamyl-meso-2,6-diaminopimelate + D-Alanyl-D-alanine <=> ADP + Orthophosphate + UDP-N-acetylmuramoyl-L-alanyl-D-glutamyl-6-carboxy-L-lysyl-D-alanyl-D-alanine (R04617, EC 6.3.2.10). Catalysed by UDP-N-acetylmuramoyl-tripeptide--D-alanyl-D-alanine ligase: murF.
  UDP-N-acetylmuramoyl-L-alanyl-D-glutamyl-6-carboxy-L-lysyl-D-alanyl-D-alanine + di-trans,poly-cis-Undecaprenyl phosphate => Undecaprenyl-diphospho-N-acetylmuramoyl-L-alanyl-D-glutamyl-meso-2,6-diaminopimeloyl-D-alanyl-D-alanine. UDP-N-acetylmuramoyl-L-alanyl-D-glutamyl-6-carboxy-L-lysyl-D-alanyl-D-alanine + di-trans,poly-cis-Undecaprenyl phosphate <=> UMP + Undecaprenyl-diphospho-N-acetylmuramoyl-L-alanyl-D-glutamyl-meso-2,6-diaminopimeloyl-D-alanyl-D-alanine (R05630, EC 2.7.8.13). Catalysed by phospho-N-acetylmuramoyl-pentapeptide-transferase: mraY.
  Undecaprenyl-diphospho-N-acetylmuramoyl-L-alanyl-D-glutamyl-meso-2,6-diaminopimeloyl-D-alanyl-D-alanine => Undecaprenyl-diphospho-N-acetylmuramoyl-(N-acetylglucosamine)-L-alanyl-D-glutamyl-meso-2,6-diaminopimeloyl-D-alanyl-D-alanine. Undecaprenyl-diphospho-N-acetylmuramoyl-L-alanyl-D-glutamyl-meso-2,6-diaminopimeloyl-D-alanyl-D-alanine + UDP-N-acetyl-alpha-D-glucosamine <=> Undecaprenyl-diphospho-N-acetylmuramoyl-(N-acetylglucosamine)-L-alanyl-D-glutamyl-meso-2,6-diaminopimeloyl-D-alanyl-D-alanine + UDP (R05032, EC 2.4.1.227). Catalysed by UDP-N-acetylglucosamine--N-acetylmuramyl-(pentapeptide) pyrophosphoryl-undecaprenol N-acetylglucosamine transferase: murG.
  UDP-N-acetyl-3-(1-carboxyvinyl)-D-glucosamine => UDP-N-acetylmuramate. UDP-N-acetylmuramate + NADP+ <=> UDP-N-acetyl-3-(1-carboxyvinyl)-D-glucosamine + NADPH + H+ (R03192, EC 1.3.1.98). Catalysed by UDP-N-acetylmuramate dehydrogenase: murB.
  D-Alanine <=> D-Alanyl-D-alanine. ATP + 2 D-Alanine <=> ADP + Orthophosphate + D-Alanyl-D-alanine (R01150, EC 6.3.2.4). Catalysed by D-alanine-D-alanine ligase: ddlA (ADFLV_0897), ADFLV_1170.
  trans,trans-Farnesyl diphosphate => di-trans,poly-cis-Undecaprenyl diphosphate. trans,trans-Farnesyl diphosphate + 8 Isopentenyl diphosphate <=> di-trans,poly-cis-Undecaprenyl diphosphate + 8 Diphosphate (R06447, EC 2.5.1.31). Catalysed by undecaprenyl diphosphate synthase: ispU (ADFLV_2807).
  di-trans,poly-cis-Undecaprenyl diphosphate => di-trans,poly-cis-Undecaprenyl phosphate. di-trans,poly-cis-Undecaprenyl diphosphate + H2O <=> di-trans,poly-cis-Undecaprenyl phosphate + Orthophosphate (R05627, EC 3.6.1.27). Catalysed by undecaprenyl-diphosphatase: bacA (ADFLV_2603).

Other genes on the map:
  pbpA (ADFLV_2596): penicillin-binding protein 1A [K05366; EC 2.4.99.28, 3.4.16.4]
  mrdA (ADFLV_1210): penicillin-binding protein 2 [K05515; EC 3.4.16.4]
  ftsI (ADFLV_2606): cell division protein FtsI / penicillin-binding protein [K03587; EC 3.4.16.4]
  ADFLV_0221: D-alanyl-D-alanine carboxypeptidase, peptidase S11 family [K07258; EC 3.4.16.4]
